# Vesicle trafficking > post-Golgi trafficking > vesicle tethering > GARP/EARP complexes

Organism: Triticum dicoccoides
Source: MapMan bin assignment (PLAZA 5.0)

Vesicle trafficking > post-Golgi trafficking > vesicle tethering > GARP/EARP complexes > component VPS51/UNH (2):
- LOC119286727 (vacuolar protein sorting-associated protein 51 homolog)
- TRIDC4BG010510

Vesicle trafficking > post-Golgi trafficking > vesicle tethering > GARP/EARP complexes > component VPS52/POK (4):
LOC119269925, LOC119301992, LOC119310691, TRIDC1BG029880

Vesicle trafficking > post-Golgi trafficking > vesicle tethering > GARP/EARP complexes > GARP-specific component VPS54 (2):
TRIDC2AG008130, TRIDC2BG009660

Vesicle trafficking > post-Golgi trafficking > vesicle tethering > GARP/EARP complexes > EARP-specific component Syndetin-like (2):
LOC119274744 LOC119338453

Identifier: 22.3.4.8
Parent bin: Vesicle trafficking > post-Golgi trafficking > vesicle tethering
Child terms with annotated genes: Vesicle trafficking > post-Golgi trafficking > vesicle tethering > GARP/EARP complexes > component VPS51/UNH (2); Vesicle trafficking > post-Golgi trafficking > vesicle tethering > GARP/EARP complexes > component VPS52/POK (4); Vesicle trafficking > post-Golgi trafficking > vesicle tethering > GARP/EARP complexes > GARP-specific component VPS54 (2); Vesicle trafficking > post-Golgi trafficking > vesicle tethering > GARP/EARP complexes > EARP-specific component Syndetin-like (2)
